Degradation of the extracellular matrix

Organism: Rattus norvegicus
Source: Reactome R-RNO-1474228; GO: extracellular matrix disassembly (GO:0022617)

Inferred computationally, by protein orthology, from the curated human pathway; names of forms and residue numbers follow that pathway's proteins.

References, PMID: 21917992, 21087458, 12801404, 16405877, 7583637, 2164689, 12730128

Part of: Extracellular matrix organization
Sub-pathways:
- Collagen degradation
- Activation of Matrix Metalloproteinases

Steps (the source gives no order):

Reaction 1: Fibronectin degradation by MMP14
Equation: Fibronectin matrix => Cleaved fibronectin matrix
Takes place in: extracellular region
Catalysed by: MMP14 [plasma membrane], metalloendopeptidase activity (EC 3.4.24.-)
References, PMID: 12388756, 22159414, 21985969, 15563605, 11867643

Reaction 2: MMP2, MMP7, MMP9 bind CD44
Equation: MMP2, MMP7, MMP9 [extracellular region] + CD44 [plasma membrane] => CD44:MMP2, MMP7, MMP9 [plasma membrane]
Where:
  MMP2, MMP7, MMP9 = any of MMP2(110-660) (Mmp2), MMP7(95-267) (Mmp7), MMP9(107-707) (Mmp9)
  CD44:MMP2, MMP7, MMP9 = complex of MMP2, MMP7, MMP9, CD44
References, PMID: 16631740, 16380641, 1707285, 28564597, 11872628, 11825873, 10652271, 17912438, 35406619

Reaction 3: Fibrillin-1 degradation by MMP3, CTSK, CTSL2
Equation: Fibrillin-1 => Cleaved fibrillin-1
Takes place in: extracellular region
Catalysed by: MMP3, CTSK, CTSL2, serine-type endopeptidase activity (EC 3.4.21.-)
Where:
  MMP3, CTSK, CTSL2 = any of CTSK, MMP3(100-477) (Mmp3)
References, PMID: 21784848, 10229672

Reaction 4: CAPN:4xCa2+:CAPNS cleave cytoskeletal proteins
Equation: substrate protein for calpains => 2 calpain-cleaved protein
Takes place in: cytosol
Catalysed by: CAPN:4xCa2+:CAPNS, calcium-dependent cysteine-type endopeptidase activity (EC 3.4.22.53, 3.4.22.52, 3.4.22.54)
Activated by: Ca2+
Inhibitors (-): CAST
Where:
  CAPN:4xCa2+:CAPNS = complex of CAPNS1, CAPN:4xCa2+
  CAPN:4xCa2+ = complex of CAPN, 4 Ca2+
  CAPN = any of CAPN1, CAPN2, CAPN10, CAPN11, CAPN12, CAPN13, CAPN15, CAPN3, CAPN5, CAPN6, CAPN7, CAPN8, CAPN9
References, PMID: 21864727, 12843408, 23035980, 21670566, 17608959, 21030783

Reaction 5: Fibrillin 1, 2,(3) degradation by MMP2, 9, 12 and 13
Equation: Fibrillin-1 => Cleaved fibrillin-1
Takes place in: extracellular region
Catalysed by: MMP2,9,12,13, metalloendopeptidase activity (EC 3.4.24.-)
Where:
  MMP2,9,12,13 = any of MMP2(110-660) (Mmp2), MMP12, MMP13, MMP9(107-707) (Mmp9)
References, PMID: 21784848, 8120105, 22921888, 10229672, 14962672, 8076699, 15837522, 10386589

Reaction 6: MMP binding by alpha2-macroglobulin
Equation: A2M tetramer + MMP1, 3, 13, (2, 7-12, 19) => Alpha 2-macroglobulin:MMP1, 3, 13, (2, 7-12, 19)
Takes place in: extracellular region
Where:
  A2M tetramer = complex of 4 A2M
  MMP1, 3, 13, (2, 7-12, 19) = any of MMP1(100-469) (Mmp1b), MMP13, MMP3(100-477) (Mmp3), Homologues of MMP10, MMP11, MMP12, C0M4B0, MMP2(110-660) (Mmp2), MMP20, MMP7(95-267) (Mmp7), MMP8, MMP9(107-707) (Mmp9)
  Homologues of MMP10 = any of MMP10 (Mmp3), MMP10
  Alpha 2-macroglobulin:MMP1, 3, 13, (2, 7-12, 19) = complex of A2M tetramer, MMP1, 3, 13, (2, 7-12, 19)
References, PMID: 1698775, 9579544, 7559647, 2470748, 6176834, 12235282, 10415727, 16405877, 4201304

Reaction 7: MMP2, MMP9 cleave SCUBE3
Equation: SCUBE3 => SCUBE3(?-993) + SCUBE3(21-?)
Takes place in: plasma membrane
Catalysed by: MMP2, MMP9 [extracellular region], metalloendopeptidase activity (EC 3.4.24.-)
Where:
  MMP2, MMP9 = any of MMP9(107-707) (Mmp9), MMP2(110-660) (Mmp2)
References, PMID: 21441952, 15234972, 27815347, 17442284, 23420440

Reaction 8: Basigin binds Matrix metalloproteinase-1
Equation: MMP1(100-469) (Mmp1b) [extracellular region] + BSG [plasma membrane] => BSG:MMP1(100-469) [plasma membrane]
Where:
  BSG:MMP1(100-469) = complex of MMP1(100-469) (Mmp1b), BSG
References, PMID: 10706100

Reaction 9: MMP7 cleaves OPTC
Equation: OPTC => OPTC(20-32) + OPTC(33-87) + OPTC(115-332) + OPTC(88-114)
Takes place in: extracellular region
Catalysed by: MMP7(95-267) (Mmp7), metalloendopeptidase activity (EC 3.4.24.-)
References, PMID: 24499526, 18164633, 23845380, 10749380, 10636917, 22534113, 12951322, 22669977

Reaction 10: Elastin degradation by elastin-degrading extracellular proteinases
Equation: Elastin => Cleaved elastin
Takes place in: extracellular region
Catalysed by: Elastin-degrading extracellular proteinases, serine-type endopeptidase activity (EC 3.4.21.-)
Where:
  Elastin-degrading extracellular proteinases = any of Homologues of MMP10, MMP3(100-477) (Mmp3), ELANE, MMP12, MMP2(110-660) (Mmp2), MMP7(95-267) (Mmp7), MMP9(107-707) (Mmp9)
References, PMID: 1649600, 18334288, 2550050, 8226919, 19010778, 20345904, 6153274, 7977651

Reaction 11: DCN (decorin) degradation by MMP14
Equation: DCN => DCN(?-359) + DCN(31-?)
Takes place in: extracellular region
Catalysed by: MMP14,TMPRSS6 [plasma membrane], metalloendopeptidase activity (EC 3.4.24.-)
Where:
  MMP14,TMPRSS6 = any of MMP14, TMPRSS6
References, PMID: 19571574

Reaction 12: SCUBE1, SCUBE3 oligomerize
Equation: SCUBE1,SCUBE3 => SCUBE1,SCUBE3 polymer, SCUBE3 polymer
Takes place in: plasma membrane
Where:
  SCUBE1,SCUBE3 = any of SCUBE1, SCUBE3
  SCUBE1,SCUBE3 polymer, SCUBE3 polymer = any of SCUBE3 polymer, SCUBE1,SCUBE3 polymer
References, PMID: 15234972

Reaction 13: Fibrillin-1 degradation by MMP14
Equation: Fibrillin-1 => Cleaved fibrillin-1
Takes place in: extracellular region
Catalysed by: MMP14,TMPRSS6 [plasma membrane], metalloendopeptidase activity (EC 3.4.24.-)
References, PMID: 10229672, 15837522

Reaction 14: E-cadherin degradation by ADAM10, ADAM15
Equation: CDH1(155-882):Ca2+ dimer => E-cadherin strand dimer fragment 155-700 + E-cadherin strand dimer fragment 701-882
Takes place in: plasma membrane
Catalysed by: ADAM10, ADAM15, metalloendopeptidase activity (EC 3.4.24.-)
Where:
  CDH1(155-882):Ca2+ dimer = complex of 10 Ca2+, 2 CDH1(155-882) (Cdh1)
  E-cadherin strand dimer fragment 155-700 = complex of 5 Ca2+, 2 CDH1(155-700) (Cdh1)
  E-cadherin strand dimer fragment 701-882 = complex of 5 Ca2+, 2 CDH1(701-882) (Cdh1)
  ADAM10, ADAM15 = any of ADAM10, ADAM15
References, PMID: 12600316, 8608588, 16293110, 18726070, 16564015, 11964443, 15561586, 17332331, 8058792, 17354228, 11076937, 21422226, 15519846, 11112695, 11953314, 12716934, 12584255, 15958533, 2007622, 17093058, 12393869, 11928810, 18434311, 12456712

Reaction 15: Fibronectin degradation by MMP1, 3, 7, 12, 13, 19, CTSS
Equation: Fibronectin matrix => Cleaved fibronectin matrix
Takes place in: extracellular region
Catalysed by: MMP1, 3, 7, 12, 13, 19, CTSS, serine-type endopeptidase activity (EC 3.4.21.-)
Where:
  MMP1, 3, 7, 12, 13, 19, CTSS = any of MMP1(100-469) (Mmp1b), MMP12, MMP13, MMP3(100-477) (Mmp3), MMP7(95-267) (Mmp7), C0M4B0, CTSS
References, PMID: 12388756, 22159414, 7547873, 2550050, 9115292, 16825321, 7589259, 11867643, 2253219, 8408046, 2548603, 2930500, 15563605, 9065415, 10809722

Reaction 16: MMP2 cleaves OPTC
Equation: OPTC => OPTC(115-332) + OPTC(88-114) + OPTC(20-87)
Takes place in: extracellular region
Catalysed by: MMP2(110-660) (Mmp2), metalloendopeptidase activity (EC 3.4.24.-)
References, PMID: 24499526, 18164633, 23845380, 10749380, 10636917, 22534113, 12951322, 22669977

Reaction 17: HTRA1 hydrolyzes ACAN (Aggrecan)
Equation: H2O + ACAN => ACAN(17-375) + ACAN(376-2415)
Takes place in: extracellular region
Catalysed by: HTRA1 trimer, serine-type endopeptidase activity (EC 3.4.21.-)
Where:
  ACAN = any of KS(2),C4S-ACAN (Acan), KS(2),C6S-ACAN (Acan), KS(2),CSE-ACAN (Acan)
  KS(2),C4S-ACAN (Acan): with N4-(N-acetylamino)glucosyl-L-asparagine, O-xylosyl-L-serine
  KS(2),C6S-ACAN (Acan): with N4-(N-acetylamino)glucosyl-L-asparagine, O-xylosyl-L-serine
  KS(2),CSE-ACAN (Acan): with N4-(N-acetylamino)glucosyl-L-asparagine, O-xylosyl-L-serine
  ACAN(17-375) = any of KS(2),C4S-ACAN(17-392) (Acan), KS(2),C6S-ACAN(17-392) (Acan), KS(2),CSE-ACAN(17-392) (Acan)
  KS(2),C4S-ACAN(17-392) (Acan): with N4-(N-acetylamino)glucosyl-L-asparagine, O-xylosyl-L-serine
  KS(2),C6S-ACAN(17-392) (Acan): with N4-(N-acetylamino)glucosyl-L-asparagine, O-xylosyl-L-serine
  KS(2),CSE-ACAN(17-392) (Acan): with N4-(N-acetylamino)glucosyl-L-asparagine, O-xylosyl-L-serine
  ACAN(376-2415) = any of KS(2),C4S-ACAN(393-2530) (Acan), KS(2),C6S-ACAN(393-2530) (Acan), KS(2),CSE-ACAN(393-2530) (Acan)
  KS(2),C4S-ACAN(393-2530) (Acan): with N4-(N-acetylamino)glucosyl-L-asparagine, O-xylosyl-L-serine
  KS(2),C6S-ACAN(393-2530) (Acan): with N4-(N-acetylamino)glucosyl-L-asparagine, O-xylosyl-L-serine
  KS(2),CSE-ACAN(393-2530) (Acan): with N4-(N-acetylamino)glucosyl-L-asparagine, O-xylosyl-L-serine
  HTRA1 trimer = complex of 3 HTRA1
References, PMID: 19657146, 9852107, 14973287, 21297635

Reaction 18: E-cadherin degradation by MMP9, KLK7
Equation: CDH1(155-882):Ca2+ dimer => E-cadherin strand dimer fragment 155-700 + E-cadherin strand dimer fragment 701-882
Takes place in: plasma membrane
Catalysed by: MMP9(107-707) (Mmp9) [extracellular region], metalloendopeptidase activity (EC 3.4.24.-)
References, PMID: 12600316, 8608588, 16293110, 18726070, 16564015, 11964443, 17332331, 15561586, 8058792, 17354228, 11076937, 21422226, 15519846, 11112695, 11953314, 12716934, 12584255, 2007622, 17093058, 15958533, 12393869, 11928810, 18434311, 12456712

Reaction 19: OPN (osteopontin) degradation by MMP3, MMP7
Equation: SPP1 => SPP1(17-?) + SPP1(?-314)
Takes place in: extracellular region
Catalysed by: MMP3, MMP7, metalloendopeptidase activity (EC 3.4.24.-)
Where:
  MMP3, MMP7 = any of MMP3(100-477) (Mmp3), MMP7(95-267) (Mmp7)
References, PMID: 11375993, 1676261

Reaction 20: Fibronectin degradation by CTSG
Equation: Fibronectin matrix => Cleaved fibronectin matrix
Takes place in: extracellular region
Catalysed by: CTSG [plasma membrane], serine-type endopeptidase activity (EC 3.4.21.-)
References, PMID: 7075587, 18835135, 6450204

Reaction 21: Fibronectin degradation by ADAM8
Equation: Fibronectin matrix => Cleaved fibronectin matrix Ala(271)/Val(272)
Takes place in: extracellular region
Catalysed by: ADAM8 [plasma membrane], serine-type endopeptidase activity (EC 3.4.21.-)
References, PMID: 19714641, 16948117

Reaction 22: Brevican degradation by MMP1, 2, 3, 7,8,10,13,19
Equation: C4S-BCAN => C4S-BCAN(361-911) + C4S-BCAN(23-360)
Takes place in: extracellular region
Catalysed by: MMP1, 2, 3, 7,8,10,13,19, metalloendopeptidase activity (EC 3.4.24.-)
Where:
  C4S-BCAN: with O-xylosyl-L-serine
  C4S-BCAN(361-911): with O-xylosyl-L-serine
  C4S-BCAN(23-360): with O-xylosyl-L-serine
  MMP1, 2, 3, 7,8,10,13,19 = any of MMP1(100-469) (Mmp1b), MMP2(110-660) (Mmp2), MMP3(100-477) (Mmp3), MMP7(95-267) (Mmp7), MMP8, Homologues of MMP10, MMP13, C0M4B0
References, PMID: 10986281, 20142769, 16133547, 10766023, 8144512, 9502798, 10801887

Reaction 23: MMP13 cleaves OPTC
Equation: OPTC => OPTC(20-114) + OPTC(115-332)
Takes place in: extracellular region
Catalysed by: MMP13, metalloendopeptidase activity (EC 3.4.24.-)
References, PMID: 24499526, 18164633, 23845380, 10749380, 10636917, 22534113, 12951322, 22669977

Reaction 24: Brevican degradation by ADAMTS4, ADAMTS5
Equation: C4S-BCAN => C4S-BCAN(23-395) + C4S-BCAN(396-911)
Takes place in: extracellular region
Catalysed by: ADAMTS4, ADAMTS5, metalloendopeptidase activity (EC 3.4.24.-)
Where:
  C4S-BCAN(23-395): with O-xylosyl-L-serine
  C4S-BCAN(396-911): with O-xylosyl-L-serine
  ADAMTS4, ADAMTS5 = any of Adamts4, Adamts5
References, PMID: 10986281, 20142769, 16133547, 10766023, 8144512, 9502798, 10801887

Reaction 25: Elastin degradation by MMP14
Equation: Elastin => Cleaved elastin
Takes place in: extracellular region
Catalysed by: MMP14,TMPRSS6 [plasma membrane], metalloendopeptidase activity (EC 3.4.24.-)
References, PMID: 19010778

Reaction 26: DCN is cleaved by MMP2, 3 and 7
Equation: DCN => DCN(?-359) + DCN(31-?)
Takes place in: extracellular region
Catalysed by: MMP2, MMP3, MMP7, metalloendopeptidase activity (EC 3.4.24.-)
Where:
  MMP2, MMP3, MMP7 = any of MMP2(110-660) (Mmp2), MMP3(100-477) (Mmp3), MMP7(95-267) (Mmp7)
References, PMID: 1544908, 9988678, 21789315, 6439184, 9148753, 9252349, 11102752, 10913155

Genes (sub-pathways included) (82): A2m, Acan, Adam10, Adam15, Adam8, Adamts4, Adamts5, Bcan, Bsg, C0M4B0, Capn1, Capn10, Capn11, Capn12, Capn13, Capn15, Capn2, Capn3, Capn5, Capn6, Capn7, Capn8, Capn9, Capns1, Cast, Cd44, Cdh1, Cma1, Col13a1, Col15a1, Col18a1, Col19a1, Col25a1, Col26a1, Ctrb1, Ctsb, Ctsd, Ctsg, Ctsk, Ctsl, Ctss, Dcn, ENSRNOG00000069479, Elane, Furin, Htra1, Klkb1, LOC102554637, Mmp10, Mmp11, Mmp12, Mmp13, Mmp14, Mmp15, Mmp16, Mmp17, Mmp1b, Mmp2, Mmp20, Mmp24, Mmp25, Mmp3, Mmp7, Mmp8, Mmp9, Optc, Phykpl, Plg, Prss1, Prss2, Prss2l1, Prss3, Scube1, Scube3, Spock3, Spp1, Timp1, Timp2, Tmprss6, Tpsb2, Try10, Try5